One subsystem of EMBL GEMs Planomicrobium glaciei CGMCC 1 6846, a genome-scale metabolic model of Planomicrobium glaciei CGMCC 1 6846: 7 reactions and 6 genes.
The model file names no subsystems; reactions are grouped by the subsystem or pathway that their identifiers have in BiGG, VMH, KEGG or MetaCyc, so a group may be only a fragment of its pathway.

reaction | equation | compartment | EC | gene rule | PMID
Benzoate 1,2-dioxygenase | H+ + Nicotinamide adenine dinucleotide - reduced + O2 + Benzoate => Nicotinamide adenine dinucleotide + Cis-1,2-Dihydroxycyclohexa-3,5-diene-1-carboxylate | cytosol | 1.14.12.10 | - | -
1,2-dihydrodihydroxybenzoate dehydrogenase | Nicotinamide adenine dinucleotide + Cis-1,2-Dihydroxycyclohexa-3,5-diene-1-carboxylate => CO2 + Nicotinamide adenine dinucleotide - reduced + Catechol | cytosol | 1.3.1.25 | WP_074508825.1 | -
Catechol 1,2-dioxygenase; | O2 + Catechol => 2 H+ + Cis,cis-Muconate | cytosol | 1.13.11.1 | WP_074508954.1 | -
Muconate cycloisomerase | H+ + Cis,cis-Muconate <=> Mucolactone | cytosol | 5.5.1.1 | WP_074508959.1 | -
Mucolactone isomerase | Mucolactone <=> 5-Oxo-4,5-dihydrofuran-2-acetate | cytosol | 5.3.3.4 | - | -
3-oxoadipate enol-lactone hydrolase | H2O + 5-Oxo-4,5-dihydrofuran-2-acetate => H+ + 3-Oxoadipate | cytosol | 3.1.1.24 | WP_074510360.1 | -
3-oxoadipate CoA-transferase | Succinyl-CoA + 3-Oxoadipate => 3-Oxoadipyl-CoA + Succinate | cytosol | 2.8.3.6 | WP_074509957.1 and WP_074509958.1 | -

Subsystem: Aromatic Compounds Degradation, B Ketoadipate pathway